Pathway: Protein export - Podospora bellae-mahoneyi
KEGG pathway pbel03060
Organism: Podospora bellae-mahoneyi (Eukaryotes > Fungi > Ascomycetes > Sordariomycetes)
Derived from the reference map by orthology, which does not show that the pathway is active here.
Only part of this genome's gene assignments is listed here.
Class: Genetic Information Processing > Folding, sorting and degradation

The protein export is the active transport of proteins from the cytoplasm to the exterior of the cell, or to the periplasmic compartment in Gram-negative bacteria. The sec dependent pathway is the general protein export system that transports newly synthesized proteins into or across the cell membrane. The translocation channel is formed from a conserved trimeric membrane protein complex, called the Sec61/SecY complex. The twin-arginine translocation (Tat) pathway is another protein transport system that transports folded proteins in bacteria, archaea, and chloroplasts. Many Tat systems comprise three functionally different membrane proteins, TatA, TatB, and TatC, but TatA and TatE seem to have overlapping functions, with TatA having by far the more important role.

Genes:
- GET3 (QC761_210780): Golgi to ER traffic-related protein [K01551; EC 7.3.2.7, 7.3.-.-]
- SEC65 (QC761_603860): signal recognition particle subunit SRP19 [K03105]
- SRP54 (QC761_0030080): Signal recognition particle [K03106; EC 3.6.5.4]
- SRP68 (QC761_602540): signal recognition particle subunit SRP68 [K03107]
- srp72 (QC761_205360): signal recognition particle subunit SRP72 [K03108]
- QC761_210810: hypothetical protein [K07342]
- SBH1 (QC761_103880): protein transport protein SEC61 subunit beta [K09481]
- KAR2_1 (QC761_104560): ATPase with role in protein import into the ER [K09490; EC 5.6.1.10]
- KAR2_2 (QC761_406420): ATPase with role in protein import into the ER [K09490; EC 5.6.1.10]
- SEC63 (QC761_710810): translocation protein SEC63 [K09540]
- SEC61 (QC761_206490): protein transport protein SEC61 subunit alpha [K10956]
- SEC62 (QC761_122710): translocation protein SEC62 [K12275]
- SEC11 (QC761_607190): Signal peptidase complex catalytic subunit [K13280; EC 3.4.21.89]
- SEC11C (QC761_703420): Signal peptidase complex catalytic subunit S11C [K13280; EC 3.4.21.89]
- sgt2 (QC761_303140): small glutamine-rich tetratricopeptide repeat-containing protein alpha [K16365]
- GET1 (QC761_307110): tail-anchored protein insertion receptor [K22384]
- QC761_702570: hypothetical protein [K27164]
- PHO88 (QC761_611790): SRP-independent targeting protein 3 [K27165]
